Organism: Marinifilum flexuosum. Proteins placed by automatic annotation (unreviewed entries).

Sub-pathway: L-asparagine from L-aspartate (ammonia route)
Step 1 of 1: aspartate--ammonia ligase (EC 6.3.1.1). Genes: asnA (BXY64_2471, A0A419X3U1)
  L-aspartate + NH4(+) + ATP = L-asparagine + AMP + diphosphate + H(+) [RHEA:11372]

Pathway: L-asparagine biosynthesis (amino-acid biosynthesis) in Marinifilum flexuosum.
